Pathway: Alzheimer disease - Theropithecus gelada (gelada) (part 2 of 2)
KEGG pathway tge05010
Organism: Theropithecus gelada (gelada) (Eukaryotes > Animals > Mammals > Primates)
The steps and any description are KEGG's general ones. This genome's genes are matched to them by orthology.

[Genes]
* ND4 (14216790): NADH dehydrogenase subunit 4 [K03881; EC 7.1.1.2]
* ND4L (14216789): NADH dehydrogenase subunit 4L [K03882; EC 7.1.1.2]
* ND5 (14216791): NADH dehydrogenase subunit 5 [K03883; EC 7.1.1.2]
* ND6 (14216792): NADH dehydrogenase subunit 6 [K03884; EC 7.1.1.2]
* NDUFS1 (112636699): NADH-ubiquinone oxidoreductase 75 kDa subunit, mitochondrial isoform X1 [K03934; EC 7.1.1.2]
* NDUFS2 (112629318): NADH dehydrogenase [ubiquinone] iron-sulfur protein 2, mitochondrial isoform X1 [K03935; EC 7.1.1.2]
* NDUFS3 (112606721): NADH dehydrogenase [ubiquinone] iron-sulfur protein 3, mitochondrial [K03936; EC 7.1.1.2]
* NDUFS4 (112626570): NADH dehydrogenase [ubiquinone] iron-sulfur protein 4, mitochondrial isoform X1 [K03937]
* 112609240: NADH dehydrogenase (ubiquinone) Fe-S protein 5 [K03938]
* 112622743: NADH dehydrogenase (ubiquinone) Fe-S protein 5 [K03938]
* NDUFS5 (112629288): NADH dehydrogenase [ubiquinone] iron-sulfur protein 5 [K03938]
* NDUFS6 (112626761): NADH dehydrogenase [ubiquinone] iron-sulfur protein 6, mitochondrial [K03939]
* NDUFS7 (112613538): NADH dehydrogenase [ubiquinone] iron-sulfur protein 7, mitochondrial isoform X1 [K03940; EC 7.1.1.2]
* NDUFS8 (112606704): NADH dehydrogenase [ubiquinone] iron-sulfur protein 8, mitochondrial isoform X1 [K03941; EC 7.1.1.2]
* NDUFV1 (112606112): NADH dehydrogenase [ubiquinone] flavoprotein 1, mitochondrial isoform X1 [K03942; EC 7.1.1.2]
* NDUFV2 (112611264): NADH dehydrogenase [ubiquinone] flavoprotein 2, mitochondrial isoform X1 [K03943; EC 7.1.1.2]
* NDUFV3 (112621241): NADH dehydrogenase [ubiquinone] flavoprotein 3, mitochondrial isoform X1 [K03944]
* NDUFA1 (112615542): NADH dehydrogenase [ubiquinone] 1 alpha subcomplex subunit 1 [K03945]
* NDUFA2 (112625847): NADH dehydrogenase [ubiquinone] 1 alpha subcomplex subunit 2 [K03946]
* NDUFA3 (112613085): NADH dehydrogenase [ubiquinone] 1 alpha subcomplex subunit 3 [K03947]
* COXFA4 (112621481): cytochrome c oxidase subunit NDUFA4 [K03948]
* COXFA4L2 (112634798): NADH dehydrogenase [ubiquinone] 1 alpha subcomplex subunit 4-like 2 isoform X1 [K03948]
* 112636696: NADH dehydrogenase (ubiquinone) 1 alpha subcomplex subunit 4 [K03948]
* 112608567: NADH dehydrogenase (ubiquinone) 1 alpha subcomplex subunit 5 [K03949]
* NDUFA5 (112621399): NADH dehydrogenase [ubiquinone] 1 alpha subcomplex subunit 5 isoform X1 [K03949]
* 112628330: NADH dehydrogenase (ubiquinone) 1 alpha subcomplex subunit 5 [K03949]
* 112630223: NADH dehydrogenase (ubiquinone) 1 alpha subcomplex subunit 5 [K03949]
* NDUFA6 (112632627): NADH dehydrogenase [ubiquinone] 1 alpha subcomplex subunit 6 [K03950]
* NDUFA7 (112612771): NADH dehydrogenase [ubiquinone] 1 alpha subcomplex subunit 7 [K03951]
* NDUFA8 (112608181): NADH dehydrogenase [ubiquinone] 1 alpha subcomplex subunit 8 isoform X1 [K03952]
* NDUFA9 (112634249): NADH dehydrogenase [ubiquinone] 1 alpha subcomplex subunit 9, mitochondrial [K03953]
* NDUFA10 (112636085): NADH dehydrogenase [ubiquinone] 1 alpha subcomplex subunit 10, mitochondrial isoform X1 [K03954]
* 112608689: NADH dehydrogenase (ubiquinone) 1 alpha/beta subcomplex 1, acyl-carrier protein [K03955]
* NDUFAB1 (112613904): acyl carrier protein, mitochondrial [K03955]
* NDUFA11 (112612386): NADH dehydrogenase [ubiquinone] 1 alpha subcomplex subunit 11 [K03956]
* NDUFB1 (112628956): LOW QUALITY PROTEIN: NADH dehydrogenase [ubiquinone] 1 beta subcomplex subunit 1 [K03957]
* NDUFB2 (112620355): NADH dehydrogenase [ubiquinone] 1 beta subcomplex subunit 2, mitochondrial isoform X1 [K03958]
* 112628743: NADH dehydrogenase (ubiquinone) 1 beta subcomplex subunit 3 [K03959]
* NDUFB3 (112636373): NADH dehydrogenase [ubiquinone] 1 beta subcomplex subunit 3 [K03959]
* NDUFB4 (112619637): NADH dehydrogenase [ubiquinone] 1 beta subcomplex subunit 4 [K03960]
* NDUFB5 (112617157): NADH dehydrogenase [ubiquinone] 1 beta subcomplex subunit 5, mitochondrial isoform X1 [K03961]
* NDUFB6 (112607798): NADH dehydrogenase [ubiquinone] 1 beta subcomplex subunit 6 isoform X1 [K03962]
* 112619172: NADH dehydrogenase (ubiquinone) 1 beta subcomplex subunit 6 [K03962]
* NDUFB7 (112612516): NADH dehydrogenase [ubiquinone] 1 beta subcomplex subunit 7 [K03963]
* NDUFB8 (112630968): NADH dehydrogenase [ubiquinone] 1 beta subcomplex subunit 8, mitochondrial isoform X1 [K03964]
* NDUFB9 (112630558): NADH dehydrogenase [ubiquinone] 1 beta subcomplex subunit 9 isoform X1 [K03965]
* NDUFB10 (112614171): NADH dehydrogenase [ubiquinone] 1 beta subcomplex subunit 10 [K03966]
* 112605395: NADH dehydrogenase (ubiquinone) 1 subunit C1 [K03967]
* NDUFC1 (112624472): NADH dehydrogenase [ubiquinone] 1 subunit C1, mitochondrial [K03967]
* NDUFC2 (112606135): NADH dehydrogenase [ubiquinone] 1 subunit C2 isoform X1 [K03968]
* CHRM1 (112605737): muscarinic acetylcholine receptor M1 [K04129]
* CHRM3 (112611467): muscarinic acetylcholine receptor M3 [K04131]
* CHRM5 (112627662): muscarinic acetylcholine receptor M5 [K04133]
* PPP3CA (112624557): serine/threonine-protein phosphatase 2B catalytic subunit alpha isoform isoform X1 [K04348; EC 3.1.3.16]
* PPP3CC (112630471): serine/threonine-protein phosphatase 2B catalytic subunit gamma isoform isoform X1 [K04348; EC 3.1.3.16]
* PPP3CB (112631469): serine/threonine-protein phosphatase 2B catalytic subunit beta isoform isoform X1 [K04348; EC 3.1.3.16]
* BRAF (112620354): serine/threonine-protein kinase B-raf [K04365; EC 2.7.11.1]
* RAF1 (112619721): RAF proto-oncogene serine/threonine-protein kinase isoform X1 [K04366; EC 2.7.11.1]
* MAP2K1 (112627624): dual specificity mitogen-activated protein kinase kinase 1 isoform X1 [K04368; EC 2.7.12.2]
* MAP2K2 (112612394): LOW QUALITY PROTEIN: dual specificity mitogen-activated protein kinase kinase 2 [K04369; EC 2.7.12.2]
* MAPK3 (112614214): mitogen-activated protein kinase 3 isoform X1 [K04371; EC 2.7.11.24]
* MAPK1 (112632792): mitogen-activated protein kinase 1 isoform X1 [K04371; EC 2.7.11.24]
* ATF4 (112632664): cyclic AMP-dependent transcription factor ATF-4 isoform X1 [K04374]
* MAPT (112609254): microtubule-associated protein tau isoform X1 [K04380]
* IL1A (112604839): interleukin-1 alpha [K04383]
* AXIN2 (112609478): axin-2 isoform X1 [K04385]
* FAS (112631569): tumor necrosis factor receptor superfamily member 6 isoform X1 [K04390]
* CASP7 (112631724): caspase-7 isoform X1 [K04397; EC 3.4.22.60]
* CASP8 (112636264): caspase-8 isoform X1 [K04398; EC 3.4.22.61]
* CASP9 (112628633): caspase-9 isoform X1 [K04399; EC 3.4.22.62]
* MAP3K5 (112623422): mitogen-activated protein kinase kinase kinase 5 [K04426; EC 2.7.11.25]
* MAP2K7 (112613256): dual specificity mitogen-activated protein kinase kinase 7 isoform X1 [K04431; EC 2.7.12.2]
* MAPK10 (112624632): mitogen-activated protein kinase 10 isoform X1 [K04440; EC 2.7.11.24]
* MAPK9 (112626308): mitogen-activated protein kinase 9 isoform X1 [K04440; EC 2.7.11.24]
* MAPK8 (112631631): mitogen-activated protein kinase 8 isoform X1 [K04440; EC 2.7.11.24]
* DDIT3 (112634041): DNA damage-inducible transcript 3 protein isoform X1 [K04452]
* AKT3 (112609286): RAC-gamma serine/threonine-protein kinase isoform X1 [K04456; EC 2.7.11.1]
* AKT2 (112612288): RAC-beta serine/threonine-protein kinase isoform X1 [K04456; EC 2.7.11.1]
* AKT1 (112629473): RAC-alpha serine/threonine-protein kinase isoform X1 [K04456; EC 2.7.11.1]
* CHUK (112632013): inhibitor of nuclear factor kappa-B kinase subunit alpha isoform X1 [K04467; EC 2.7.11.10]
* PSEN1 (112628561): presenilin 1 [K04505; EC 3.4.23.-]
* IL1B (112604696): interleukin-1 beta isoform X1 [K04519]
* APP (112620386): amyloid beta A4 protein [K04520]
* BACE1 (112605654): beta-secretase 1 isoform X1 [K04521; EC 3.4.23.46]
* PSEN2 (112610462): presenilin 2 [K04522; EC 3.4.23.-]
* APOE (112612929): apolipoprotein E [K04524]
* INSR (112613164): insulin receptor isoform X1 [K04527; EC 2.7.10.1]
* SNCA (112625090): alpha-synuclein isoform X1 [K04528]
* APBB1 (112605705): amyloid beta A4 precursor protein-binding family B member 1 [K04529]
* NAE1 (112614178): NEDD8-activating enzyme E1 regulatory subunit [K04532]
* LRP1 (112634439): low-density lipoprotein receptor-related protein 1 (alpha-2-macroglobulin receptor) [K04550]
* GRM5 (112606361): metabotropic glutamate receptor 5 [K04604]
* GNAQ (112607858): guanine nucleotide-binding protein G(q) subunit alpha [K04634]
* BID (112632621): BH3-interacting domain death agonist isoform X1 [K04726]
* RELA (112605794): transcription factor p65 isoform X1 [K04735]
* 112605952: caspase 12 [K04741; EC 3.4.22.-]
* CHRNA7 (112627602): neuronal acetylcholine receptor subunit alpha-7 isoform X1 [K04809]
* CACNA1C (112634000): voltage-dependent L-type calcium channel subunit alpha-1C isoform X1 [K04850]
* CACNA1D (112618467): voltage-dependent L-type calcium channel subunit alpha-1D isoform X1 [K04851]
* CACNA1F (112614995): voltage-dependent L-type calcium channel subunit alpha-1F [K04853]
* CACNA1S (112625837): voltage-dependent L-type calcium channel subunit alpha-1S [K04857]
* ITPR1 (112618470): inositol 1,4,5-trisphosphate receptor type 1 [K04958]
* ITPR2 (112634518): inositol 1,4,5-trisphosphate receptor type 2 [K04959]
* ITPR3 (112622816): inositol 1,4,5-trisphosphate receptor type 3 [K04960]
* RYR3 (112627661): ryanodine receptor 3 isoform X1 [K04963]
* GRIN1 (112608539): glutamate receptor ionotropic, NMDA 1 [K05208]
* GRIN2A (112614685): glutamate receptor ionotropic, NMDA 2A isoform X1 [K05209]
* GRIN2B (112634692): glutamate receptor ionotropic, NMDA 2B [K05210]
* GRIN2C (112609260): glutamate receptor ionotropic, NMDA 2C [K05211]
* GRIN2D (112612853): glutamate receptor ionotropic, NMDA 2D [K05212]
* IL6 (112621592): interleukin-6 isoform X1 [K05405]
* CSF1 (112605466): macrophage colony-stimulating factor 1 isoform X1 [K05453]
* ATP2A3 (112609647): sarcoplasmic/endoplasmic reticulum calcium ATPase 3 isoform X1 [K05853; EC 7.2.2.10]
* ATP2A1 (112613732): sarcoplasmic/endoplasmic reticulum calcium ATPase 1 isoform X1 [K05853; EC 7.2.2.10]
* ATP2A2 (112633960): sarcoplasmic/endoplasmic reticulum calcium ATPase 2 isoform X1 [K05853; EC 7.2.2.10]
* PLCB3 (112607332): 1-phosphatidylinositol 4,5-bisphosphate phosphodiesterase beta-3 isoform X1 [K05858; EC 3.1.4.11]
* PLCB2 (112627584): 1-phosphatidylinositol 4,5-bisphosphate phosphodiesterase beta-2 isoform X1 [K05858; EC 3.1.4.11]
* PLCB1 (112633067): 1-phosphatidylinositol 4,5-bisphosphate phosphodiesterase beta-1 isoform X1 [K05858; EC 3.1.4.11]
* PLCB4 (112633206): 1-phosphatidylinositol 4,5-bisphosphate phosphodiesterase beta-4 isoform X1 [K05858; EC 3.1.4.11]
* VDAC1 (112625752): voltage-dependent anion-selective channel protein 1 [K05862]
* 112611402: solute carrier family 25 (mitochondrial adenine nucleotide translocator), member 4/5/6/31 [K05863]
* SLC25A5 (112615397): ADP/ATP translocase 2 isoform X1 [K05863]
* SLC25A6 (112615425): ADP/ATP translocase 3 isoform X1 [K05863]
* SLC25A4 (112624771): ADP/ATP translocase 1 isoform X1 [K05863]
* SLC25A31 (112624782): ADP/ATP translocase 4 [K05863]
* PPID (112624465): peptidyl-prolyl cis-trans isomerase D [K05864; EC 5.2.1.8]
* ADAM17 (112604761): disintegrin and metalloproteinase domain-containing protein 17 isoform X1 [K06059; EC 3.4.24.86]
* PSENEN (112613465): presenilin enhancer 2 [K06170]
* PSENEN (112621520): presenilin enhancer 2 [K06170]
* NCSTN (112628934): nicastrin [K06171]
* APH1A (112618121): gamma-secretase subunit APH-1 [K06172]
* APH1B (112627793): gamma-secretase subunit APH-1 [K06172]
* PPP3R1 (112604751): calcineurin subunit B type 1 isoform X1 [K06268]
* PPP3R2 (112608621): calcineurin subunit B type 2 [K06268]
* ADRM1 (112632582): proteasomal ubiquitin receptor ADRM1 isoform X1 [K06691]
* PSMD9 (112634543): 26S proteasome non-ATPase regulatory subunit 9 isoform X1 [K06693]
* ADAM10 (112627561): disintegrin and metalloproteinase domain-containing protein 10 isoform X1 [K06704; EC 3.4.24.81]
* IRS2 (112610905): insulin receptor substrate 2 [K07187]
* MTOR (112623568): serine/threonine-protein kinase mTOR [K07203; EC 2.7.11.1]
* IKBKB (112629970): inhibitor of nuclear factor kappa-B kinase subunit beta isoform X1 [K07209; EC 2.7.11.10]
* IKBKG (112616513): NF-kappa-B essential modulator isoform X1 [K07210]
* 112616847: NF-kappa-B essential modulator-like [K07210]
* 112616918: tubulin alpha-8 chain isoform X1 [K07374]
* TUBA8 (112617351): tubulin alpha-8 chain isoform X1 [K07374]
* 112617799: tubulin alpha-1A chain-like isoform X1 [K07374]
* TUBAL3 (112631713): tubulin alpha chain-like 3 [K07374]
* 112632789: tubulin alpha-3 chain [K07374]
* TUBA1B (112635292): tubulin alpha-1B chain isoform X1 [K07374]
* TUBA3E (112636173): tubulin alpha-3E chain [K07374]
* TUBA4A (112636729): tubulin alpha-4A chain isoform X1 [K07374]
* TUBB4B (112607625): tubulin beta-4B chain isoform X1 [K07375]
* TUBB6 (112611258): tubulin beta-6 chain isoform X1 [K07375]
* TUBB4A (112611874): tubulin beta-4A chain isoform X1 [K07375]
* TUBB3 (112614015): tubulin beta-3 chain isoform X1 [K07375]
* 112619502: tubulin beta-8 chain-like [K07375]
* 112622235: tubulin beta-2A chain-like [K07375]
* 112622300: tubulin beta chain isoform X1 [K07375]
* TUBB (112622444): tubulin beta chain isoform X1 [K07375]
* 112623492: tubulin beta chain isoform X1 [K07375]
* TUBB2A (112623494): tubulin beta-2A chain isoform X1 [K07375]
* 112624880: tubulin beta-8 chain isoform X1 [K07375]
* TUBB1 (112632657): tubulin beta-1 chain isoform X1 [K07375]
* 112633489: tubulin beta-8 chain-like isoform X1 [K07375]
* BACE2 (112620298): beta-secretase 2 isoform X1 [K07747; EC 3.4.23.45]
* KRAS (112634105): GTPase KRas isoform X1 [K07827]
* NRAS (112619416): GTPase NRas isoform X1 [K07828]
* NOX1 (112615945): NADPH oxidase 1 [K08008]
* ULK2 (112609779): serine/threonine-protein kinase ULK2 [K08269; EC 2.7.11.1]
* ATG13 (112606579): autophagy-related protein 13 isoform X1 [K08331]
* PIK3R4 (112619031): phosphoinositide 3-kinase regulatory subunit 4 [K08333; EC 2.7.11.1]
* BECN2 (112606618): beclin-2 [K08334]
* BECN1 (112609356): beclin-1 [K08334]
* HSD17B10 (112616408): 3-hydroxyacyl-CoA dehydrogenase type-2 isoform X1 [K08683; EC 1.1.1.35, 1.1.1.178]
* 112605628: cytochrome c [K08738]
* 112608628: cytochrome c [K08738]
* 112611588: cytochrome c [K08738]
* 112614550: cytochrome c [K08738]
* 112618713: cytochrome c [K08738]
* 112620387: cytochrome c [K08738]
* CYCS (112621297): cytochrome c [K08738]
* 112622774: cytochrome c [K08738]
* 112623008: cytochrome c [K08738]
* 112625466: cytochrome c [K08738]
* 112626808: cytochrome c [K08738]
* 112634215: cytochrome c [K08738]
* ARAF (112616121): serine/threonine-protein kinase A-Raf [K08845; EC 2.7.11.1]
* ERN1 (112609113): serine/threonine-protein kinase/endoribonuclease IRE1 [K08852; EC 2.7.11.1, 3.1.26.-]
* EIF2AK3 (112605118): eukaryotic translation initiation factor 2-alpha kinase 3 isoform X1 [K08860; EC 2.7.11.1]
* CSNK1A1L (112610950): casein kinase I isoform X1 [K08957; EC 2.7.11.1]
* CSNK1A1 (112626371): casein kinase I isoform X1 [K08957; EC 2.7.11.1]
* CSNK1E (112632879): casein kinase I isoform X1 [K08960; EC 2.7.11.1]
* XBP1 (112632740): LOW QUALITY PROTEIN: X-box-binding protein 1 [K09027]
* ATF6 (112626309): cyclic AMP-dependent transcription factor ATF-6 alpha [K09054]
* PPIF (112631173): peptidyl-prolyl cis-trans isomerase F, mitochondrial [K09565; EC 5.2.1.8]
* KIF5B (112631244): kinesin-1 heavy chain [K10396; EC 5.6.1.3]
* KIF5A (112634245): kinesin heavy chain [K10396; EC 5.6.1.3]
* KIF5C (112636294): kinesin heavy chain [K10396; EC 5.6.1.3]
* KLC2 (112606827): kinesin light chain 2 isoform X1 [K10407]
* KLC3 (112613278): kinesin light chain 3 isoform X1 [K10407]
* KLC4 (112622397): kinesin light chain 4 isoform X1 [K10407]
* KLC1 (112628533): kinesin light chain 1 isoform X1 [K10407]
* SEM1 (112621244): 26S proteasome complex subunit SEM1 isoform X1 [K10881]
* NDUFB11 (112615814): NADH dehydrogenase [ubiquinone] 1 beta subcomplex subunit 11, mitochondrial isoform X1 [K11351]
* NDUFA12 (112634410): NADH dehydrogenase [ubiquinone] 1 alpha subcomplex subunit 12 isoform X1 [K11352]
* NDUFA13 (112612378): NADH dehydrogenase [ubiquinone] 1 alpha subcomplex subunit 13 isoform X1 [K11353]
* CDK5R1 (112610097): cyclin-dependent kinase 5 activator 1 [K11716]
* PTGS2 (112611851): prostaglandin G/H synthase 2 [K11987; EC 1.14.99.1]
* NOS1 (112634545): nitric oxide synthase, brain [K13240; EC 1.14.13.39]
* NOS2 (112609895): nitric oxide synthase, inducible [K13241; EC 1.14.13.39]
* 112615382: solute carrier family 39 (zinc transporter), member 1/2/3 [K14709]
* SLC39A3 (112617323): solute carrier family 39 (zinc transporter), member 1/2/3 [K14709]
* 112617381: solute carrier family 39 (zinc transporter), member 1/2/3 [K14709]
* SLC39A2 (112628302): zinc transporter ZIP2 isoform X1 [K14709]
* SLC39A1 (112636452): zinc transporter ZIP1 isoform X1 [K14709]
* SLC39A4 (112630571): zinc transporter ZIP4 isoform X1 [K14710]
* SLC39A5 (112634499): zinc transporter ZIP5 [K14711]
* SLC39A6 (112611255): zinc transporter ZIP6 isoform X1 [K14712]
* SLC39A7 (112622110): zinc transporter SLC39A7 isoform X1 [K14713]
* SLC39A8 (112624978): zinc transporter ZIP8 isoform X1 [K14714]
* SLC39A9 (112628520): zinc transporter ZIP9 isoform X1 [K14715]
* SLC39A10 (112635993): zinc transporter ZIP10 isoform X1 [K14716]
* SLC39A11 (112609644): zinc transporter ZIP11 isoform X1 [K14717]
* SLC39A12 (112631459): zinc transporter ZIP12 isoform X1 [K14718]
* SLC39A13 (112605686): zinc transporter ZIP13 isoform X1 [K14719]
* SLC39A14 (112630032): zinc transporter ZIP14 isoform X1 [K14720]
* VDAC2 (112631163): voltage-dependent anion-selective channel protein 2 isoform X1 [K15040]
* VDAC3 (112629914): voltage-dependent anion-selective channel protein 3 isoform X1 [K15041]
* IRS1 (112636552): insulin receptor substrate 1 [K16172]
* EIF2AK2 (112605212): interferon-induced, double-stranded RNA-activated protein kinase isoform X1 [K16195; EC 2.7.11.1]
* IRS4 (112616118): insulin receptor substrate 4 [K17446]
* RB1CC1 (112629948): RB1-inducible coiled-coil protein 1 isoform X1 [K17589]
* ATG14 (112629435): beclin 1-associated autophagy-related key regulator [K17889]
* ATG2A (112607132): autophagy-related protein 2 homolog A isoform X1 [K17906]
* ATG2B (112629032): autophagy-related protein 2 homolog B [K17906]
* WIPI1 (112609171): WD repeat domain phosphoinositide-interacting protein 1 isoform X1 [K17908]
* WIPI2 (112634243): WD repeat domain phosphoinositide-interacting protein 2 isoform X1 [K17908]
* AMBRA1 (112606606): activating molecule in BECN1-regulated autophagy protein 1 [K17985]
* AGER (112623219): receptor for advanced glycosylation end products [K19722]
* ATG101 (112635369): autophagy-related protein 101 [K19730]
* RTN4 (112604978): reticulon-4 [K20720]
* RTN3 (112605713): reticulon-3 [K20723]
* MCU (112631360): calcium uniporter protein, mitochondrial isoform X1 [K20858]
* NRBF2 (112632070): nuclear receptor-binding factor 2 isoform X1 [K21246]
* ULK1 (112634975): serine/threonine-protein kinase ULK1 [K21357; EC 2.7.11.1]
* SLC11A2 (112634121): natural resistance-associated macrophage protein 2 [K21398]
* CYBB (112615360): NADPH oxidase 2 [K21421; EC 1.-.-.-]
* NOX4 (112606267): NADPH oxidase 4 [K21423; EC 1.6.3.-]
